Organism: Malus domestica
Source: MapMan bin assignment (PLAZA 5.0)

Genes assigned to this bin (1):
- MD10G1337400

MapMan bin: RNA processing > organelle machinery > post-transcriptional gene expression regulation > plastidial RNA processing factor (SVR7)
Identifier: 16.11.5.9
Parent bin: RNA processing > organelle machinery > post-transcriptional gene expression regulation
